EMBL GEMs Streptomyces lincolnensis NRRL 2936, a genome-scale metabolic model of Streptomyces lincolnensis NRRL 2936: subsystems with one or two reactions
The model file names no subsystems; reactions are grouped by the subsystem or pathway that their identifiers have in BiGG, VMH, KEGG or MetaCyc, so a group may be only a fragment of its pathway.

Glycolysis
- ATP + 2 H+ + 2-Dehydro-D-gluconate => ADP + 6-Phospho-2-dehydro-D-gluconate in the cytosol. Dehydrogluconokinase (EC 2.7.1.13), encoded by WP_067444780.1.
- NADPH + 6-Phospho-2-dehydro-D-gluconate <=> 6-Phospho-D-gluconate + 2 H+ + NADP+ in the cytosol. Phosphogluconate 2 dehydrogenase (EC 1.1.1.43), no gene assigned.

Benzoate degradation
- CoA + 3-Oxoadipyl-CoA => Acetyl-CoA + Succinyl-CoA in the cytosol. 3-oxoadipyl-CoA thiolase (EC 2.3.1.174), encoded by SLINC_RS14055 [WP_067431722_1] or SLINC_RS37805 [WP_067442932_1] or SLINC_RS38390 [WP_067443036_1].

Urea cycle and metabolism of amino groups
- 4-Aminobutanal + H2O + NADP+ => 4-Aminobutanoate + 2 H+ + NADPH in the cytosol. 4-Aminobutyraldehyde:NAD+ oxidoreductase (EC 1.2.1.3), encoded by exaC [WP_067427974_1].

Pentose and glucuronate interconversions
- 2 H2O + Alpha-L-Arabinan (3 subunits) => 3 L-Arabinose in the extracellular space. Alpha-N-arabinofuranosidase, encoded by WP_067444110.1.

Aminosugars metabolism
- N-Acetyl-D-glucosamine 6-phosphate <=> N-Acetyl-D-glucosamine 1-phosphate in the cytosol. Phosphoacetylglucosamine mutase (EC 5.4.2.3), encoded by glmM [WP_067437961_1].

Nucleotides
- DAMP + DATP <=> 2 DADP in the cytosol. Adenylate kinase (d form), encoded by SLINC_RS27000 [WP_067437945_1].
- ATP + H+ + Sulfate => Adenosine 5'-phosphosulfate + Diphosphate in the cytosol. Sulfate adenylyltransferase (EC 2.7.7.4), encoded by SLINC_RS34980 [WP_067441940_1] and cysD [WP_067441943_1].

Purine synthesis
- Adenosine + GTP => AMP + GDP + H+ in the cytosol. Adenosine kinase, encoded by SLINC_RS13090 [WP_067431190_1].
- Adenosine + DGTP => AMP + DGDP + H+ in the cytosol. Adenosine kinase, encoded by SLINC_RS13090 [WP_067431190_1].

Transport of unknown mechanism
- Acetamide [extracellular space] <=> Acetamide [cytosol]. Acetamide transport, extracellular, no gene assigned.

Coenzymes and prosthetic groups
- 5-amino-1-(5-phospho-D-ribosyl)imidazole + H2O => 4-Amino-5-hydroxymethyl-2-methylpyrimidine + Glycolaldehyde + 0.5 O2 + Phosphate in the cytosol. 4 amino 5 hydroxymethyl 2 methylpyrimidine synthetase, encoded by thiC [WP_067436015_1].
- Dethiobiotin + 2 Sulfur => Biotin + H+ + Hydrogen sulfide in the cytosol. Biotin synthase (EC 2.8.1.6), encoded by bioB [WP_067428238_1].

IMP Biosynthesis
- 5-amino-1-(5-phospho-D-ribosyl)imidazole + CO2 <=> 5-amino-1-(5-phospho-D-ribosyl)imidazole-4-carboxylate + H+ in the cytosol. Phosphoribosylaminoimidazole carboxylase (EC 4.1.1.21), encoded by (SLINC_RS18030 [WP_067433807_1] and SLINC_RS18225 [WP_067445472_1]) or (purE [WP_067433897_1] and SLINC_RS18225 [WP_067445472_1]).

Tryptophan metabolism
- H2O + NAD+ + Indole 3 acetaldehyde => 2 H+ + NADH + Indole 3 acetate in the cytosol. Aldehyde dehydrogenase (indole-3-acetaldehyde, NAD) (EC 1.2.1.3), encoded by SLINC_RS02875 [WP_067426287_1].
- 2-Oxoglutarate + L-Tryptophan <=> L-Glutamate + Indolepyruvate in the cytosol. Tryptophan transaminase (EC 2.6.1.27), encoded by SLINC_RS09470 [WP_067429264_1] or SLINC_RS25855 [WP_067437604_1] or SLINC_RS31450 [WP_067440100_1] or SLINC_RS36785 [WP_067442664_1].

Purine metabolism
- Allantoin [extracellular space] + H+ [extracellular space] <=> Allantoin [cytosol] + H+ [cytosol]. Allantoin transport in via proton symport, encoded by SLINC_RS12150 [WP_067430702_1] or SLINC_RS36170 [WP_067442449_1].
- ATP + IDP => ADP + ITP in the cytosol. Nucleoside diphosphate kinase  ATPIDP (EC 2.7.4.6), encoded by ndk [WP_067432654_1].

Ubiquinone Biosynthesis
- 2-Demethylmenaquinone 8 + S-Adenosyl-L-methionine + H+ => S-Adenosyl-L-homocysteine + Menaquinol 8 in the cytosol. S-adenosylmethione:2-demthylmenaquinone methyltransferase (menaquinone 8), encoded by SLINC_RS26350 [WP_067437760_1].

ATP-driven transport
- ATP [cytosol] + H2O [cytosol] + L-Arginine [extracellular space] => ADP [cytosol] + L-Arginine [cytosol] + H+ [cytosol] + Phosphate [cytosol]. L-arginine transport via ABC system (EC 3.6.3.21), encoded by SLINC_RS11265 [WP_067430207_1] and SLINC_RS11930 [WP_067430588_1] and WP_067445858.1.

Urea cycle/amino group metabolism
- L-Arginine + H2O => Ornithine + Urea in the cytosol. Arginase (EC 3.5.3.1), encoded by SLINC_RS01875 [WP_067425891_1].

Glycine, serine and threonine metabolism
- Betaine aldehyde + H2O + NAD+ => Glycine betaine + 2 H+ + NADH in the cytosol. Betaine-aldehyde dehydrogenase (EC 1.2.1.8), encoded by SLINC_RS04750 [WP_067427200_1] or SLINC_RS40660 [WP_067443432_1] or SLINC_RS43140 [WP_067443856_1].
- Glycine + H+ + Lipoylprotein => CO2 + S Aminomethyldihydrolipoylprotein in the cytosol. Glycine-cleavage complex (EC 1.4.4.2), encoded by gcvP [WP_067428602_1].

Alternate Carbon and Nitrogen source, Amines and Polyamines Metabolism
- Betaine aldehyde + H2O + NADP+ => Glycine betaine + 2 H+ + NADPH in the cytosol. Betaine-aldehyde dehydrogenase (EC 1.2.1.8), encoded by SLINC_RS04750 [WP_067427200_1] or SLINC_RS40660 [WP_067443432_1].
- H2O + Choline sulfate => Choline + H+ + Sulfate in the cytosol. CHOLINE-SULFATASE-RXN (EC 3.1.6.6), no gene assigned.

Aromatic Compounds Degradation, Toluene Pathway
- O2 + Catechol => 2-Hydroxymuconate semialdehyde in the cytosol. Catechol 2 3 dioxygenase (EC 1.13.11.2), encoded by SLINC_RS38595 [WP_067443073_1].
- H2O + 2-Hydroxymuconate semialdehyde => Formate + 2 H+ + 2-Oxopent-4-enoate in the cytosol. 2 hydroxymuconic semi aldehyde (EC 3.7.1.9), encoded by SLINC_RS37570 [WP_067442890_1].

Transport, ABC system
- ATP [cytosol] + H2O [cytosol] + Choline sulfate [periplasm] => ADP [cytosol] + H+ [cytosol] + Phosphate [cytosol] + Choline sulfate [cytosol]. Choline sulfate ABC transporter, encoded by SLINC_RS17510 [WP_067433550_1] and SLINC_RS17520 [WP_067433553_1] and WP_079164575.1.
- ATP [cytosol] + H2O [cytosol] + Urea [periplasm] => ADP [cytosol] + H+ [cytosol] + Phosphate [cytosol] + Urea [cytosol]. Urea transport via ABC system (periplasm), encoded by urtA [WP_067443353_1] and urtB [WP_067443354_1] and urtC [WP_067443355_1] and urtD [WP_067443356_1] and urtE [WP_067443357_1].

Secondary transporters
- 2-Dehydro-3-deoxy-D-gluconate [extracellular space] + H+ [extracellular space] <=> 2-Dehydro-3-deoxy-D-gluconate [cytosol] + H+ [cytosol]. 2-dehydro-3-deoxy-D-gluconate transport via proton symport, reversible, encoded by SLINC_RS00285 [WP_067425118_1].
- H+ [extracellular space] + D-Sorbitol [extracellular space] => H+ [cytosol] + D-Sorbitol [cytosol]. D sorbitol transport in via proton symport, no gene assigned.

Folate biosynthesis
- Dihydroneopterin => Glycolaldehyde + 2 Amino 4 hydroxy 6 hydroxymethyl 7 8 dihydropteridine in the cytosol. Dihydroneopterin aldolase, encoded by folB [WP_067437467_1].
- Chorismate + Ammonium => 4-amino-4-deoxychorismate + H2O in the cytosol. PABB (EC 2.6.1.85), encoded by pabB [WP_067442334_1].

UTP/CTP de novo Synthesis
- (S)-Dihydroorotate + Menaquinone 6 <=> Orotate + Menaquinol 6 in the cytosol. DHORD3 (EC 1.3.3.1), encoded by SLINC_RS08820 [WP_067428902_1].

Phenylacetyl-CoA pathway
- CoA + 2 H2O + 1,2-Dihydroxy-1,2-dihydrophenylacetyl-CoA => (3S)-3-Hydroxyadipyl-CoA + Acetyl-CoA + H+ + H2 in the cytosol. 1,2-Dihydroxy-1,2-dihydrophenylacetyl-CoA Hydratase/Isomerase/Ketothiolase complex, encoded by SLINC_RS19725 [WP_067434657_1] and SLINC_RS37485 [WP_067442875_1] and SLINC_RS37805 [WP_067442932_1].

Riboflavin metabolism
- GTP + 3 H2O => Formate + 2 H+ + Diphosphate + 2 5 Diamino 6 hydroxy 4 5 phosphoribosylamino pyrimidine in the cytosol. GTP cyclohydrolase II, encoded by SLINC_RS08650 [WP_067428814_1] or SLINC_RS21320 [WP_067435482_1].
- H+ + H2O + 2 5 Diamino 6 hydroxy 4 5 phosphoribosylamino pyrimidine => 5-Amino-6-(5'-phosphoribosylamino)uracil + Ammonium in the cytosol. Diaminohydroxyphosphoribosylaminopyrimidine deaminase, no gene assigned.

Cellulose Metabolism
- 124 H2O + Celluose (n=500 repeating units, beta-1,4 glc) => 125 Cellulose (n=4 repeating units) in the extracellular space. Endoglucanase (beta-1,4 glc) (extracellular), encoded by SLINC_RS24050 [WP_067436817_1].

Methane metabolism
- Formate + NAD+ => CO2 + NADH in the cytosol. Formate dehydrogenase (EC 1.2.1.2), encoded by SLINC_RS12245 [WP_067430749_1] and fdhD [WP_067442740_1].

Wood Ljungadhl Pathway
- CO2 + H+ + Ferredoxin (reduced form 4:2) => Formate + Ferredoxin (oxidized form 4:2) in the cytosol. Formate Dehydrogenase(Ferredoxin dependent), encoded by SLINC_RS36995 [WP_067442745_1].

Respiratory chain
- NADP+ + Reduced ferredoxin <=> H+ + NADPH + Oxidized ferredoxin in the cytosol. FRDO (EC 1.18.1.2), encoded by SLINC_RS26590 [WP_067437841_1] and SLINC_RS26595 [WP_067437844_1].
- D-Lactate + Menaquinone 6 => Pyruvate + Menaquinol 6 in the cytosol. LDH D1, encoded by SLINC_RS04810 [WP_067444997_1].

One carbon pool by folate
- 5,6,7,8-Tetrahydrofolate + S Aminomethyldihydrolipoylprotein => 5,10-Methylenetetrahydrofolate + Ammonium + Dihydrolipolprotein in the cytosol. Glycine cleavage complex (EC 2.1.2.10), encoded by gcvT [WP_067440079_1].

Putative Transporters
- D-Glucarate [extracellular space] + H+ [extracellular space] <=> D-Glucarate [cytosol] + H+ [cytosol]. D-glucarate transport via proton symport, reversible, encoded by SLINC_RS23010 [WP_067436315_1].

Glutathione metabolism
- 2 Reduced glutathione + Hydrogen peroxide => Oxidized glutathione + 2 H2O in the cytosol. Glutathione peridoxase (EC 1.11.1.9), encoded by SLINC_RS19380 [WP_067434478_1].
- ATP + 2 H2O + 5-Oxoproline => ADP + L-Glutamate + H+ + Phosphate in the cytosol. 5-Oxoproline amidohydrolase (ATP-hydrolysing) (ir) (EC 3.5.2.9), encoded by WP_067428675.1.

Terpenoid backbone biosynthesis
- Hydroxymethylglutaryl CoA => Acetoacetate + Acetyl-CoA in the cytosol. Hydroxymethylglutaryl-CoA lyase (EC 4.1.3.4), encoded by SLINC_RS16765 [WP_067433164_1].

Channel-type facilitator
- Potassium [cytosol] + H+ [extracellular space] => H+ [cytosol] + Potassium [extracellular space]. Potassium transport out via proton antiport, encoded by SLINC_RS21355 [WP_067435500_1].
- Nitrite [cytosol] => Nitrite [extracellular space]. Nitrite transport, extracellular, encoded by SLINC_RS17665 [WP_067433621_1].

Laminarine Metabolism
- H2O + Laminaribiose => 2 D-Glucose in the cytosol. Laminaribiase, encoded by SLINC_RS07990 [WP_067428427_1] or SLINC_RS27275 [WP_067438022_1].
- 14 H2O + Laminarin (n=30 repeat units, beta -1,3 glc) => 15 Laminaribiose in the extracellular space. Laminarinase (extracellular), encoded by SLINC_RS37435 [WP_067442867_1].

Inositol phosphate metabolism
- D-Glucose 6-phosphate => 1D-myo-Inositol 1-phosphate in the cytosol. Myo Inositol 1 phosphate synthase (EC 5.5.1.4), encoded by SLINC_RS16715 [WP_067433134_1] or SLINC_RS22590 [WP_067436104_1].

1 2 Propanediol Catabolism
- CoA + NAD+ + Propanal <=> H+ + NADH + Propanoyl-CoA in the cytosol. Methylmalonate-semialdehyde dehydrogenase (propanol) (EC 1.2.1.87), encoded by SLINC_RS44935 [WP_067444477_1].

Inositol Metabolism
- CoA + Malonate semialdehyde + NAD+ => Acetyl-CoA + CO2 + NADH in the cytosol. Methylmalonate-semialdehyde dehydrogenase (malonic semialdehyde) (EC 1.2.1.27), encoded by mmsA [WP_067432992_1] or SLINC_RS44935 [WP_067444477_1].

Sugar Metabolism
- Maltoheptaose => Maltooligosyltrehalose in the cytosol. MOTS, encoded by treY [WP_067441853_1].
- H2O + Maltooligosyltrehalose => Maltopentaose + Trehalose in the cytosol. MOTH, encoded by treZ [WP_067441840_1].

NAD Metabolism
- ATP + Deamino-NAD+ + L-Glutamine + H2O => AMP + L-Glutamate + H+ + NAD+ + Diphosphate in the cytosol. Nicotinate-mononucleotide adenylyltransferase (EC 6.3.5.1), encoded by SLINC_RS13530 [WP_067431415_1].
- H2O + NMN => Phosphate + N Ribosylnicotinamide C11H15N2O5 in the cytosol. Nicotinamide ribonucleotide phosphohydrolase (EC 3.1.3.5), no gene assigned.

Nicotinate and nicotinamide metabolism
- H+ + Nicotinate + 5-Phospho-alpha-D-ribose 1-diphosphate => Nicotinate D-ribonucleotide + Diphosphate in the cytosol. NAPRTase (EC 2.4.2.11), encoded by SLINC_RS17430 [WP_067433498_1].

Other
- H+ + Ammonia <=> Ammonium in the cytosol. Ammomnium proton dissociation, spontaneous (no gene).

Biomass and maintenance functions
- ATP + H2O => ADP + H+ + Phosphate in the cytosol. Nucleoside-triphosphatase (ATP) (EC 3.6.4.9), encoded by arc [WP_067429480_1] or rsgA [WP_067442161_1] or dnaK [WP_067442683_1].
- ATP + H2O => ADP + H+ + Phosphate in the cytosol. ATP maintenance requirement (EC 3.6.1.15, 3.6.1.3, 3.6.1.5), spontaneous (no gene).

Gluconeogenesis
- H+ + Pyruvate + Lipoamide => CO2 + S-Acetyldihydrolipoamide in the cytosol. Pyruvate dehydrogenase (lipoamide) (EC 1.2.4.1), encoded by lpdA [WP_067425029_1] or (pdhA [WP_067436259_1] and SLINC_RS22910 [WP_067436261_1]).
- CoA + S-Acetyldihydrolipoamide <=> Acetyl-CoA + Dihydrolipoamide in the cytosol. Pyruvate dehydrogenase (dihydrolipoamide) reversible (EC 2.3.1.12), encoded by SLINC_RS22915 [WP_067436264_1].

Phenylalanine metabolism
- H2 + O2 + Phenylacetyl-CoA => 1,2-Dihydroxy-1,2-dihydrophenylacetyl-CoA in the cytosol. Phenylacetyl-CoA oxygenase/reductase, encoded by (paaA [WP_067443364_1] and paaB [WP_067443365_1] and paaC [WP_067443366_1] and paaD [WP_067443367_1] and paaE [WP_079164961_1]) or (paaA [WP_067443364_1] and paaB [WP_067443365_1] and paaD [WP_067443367_1] and paaE [WP_079164961_1] and WP_079165021.1).

Respiration
- ATP + Diphosphate => ADP + Inorganic triphosphate in the cytosol. Polyphosphate kinase, encoded by SLINC_RS21055 [WP_067435354_1] or ppk2 [WP_067443689_1].
- ATP + Phosphate => ADP + Diphosphate in the cytosol. Polyphosphate kinase, encoded by ppk2 [WP_067443689_1].

Raffinose Metabolism
- H2O + Raffinose => D-Fructose + Melibiose in the cytosol. Raffinose hydrolyzing enzyme (EC 3.2.1.26), encoded by SLINC_RS42925 [WP_067443822_1].

Alternate Carbon source
- H2O + Raffinose => D-Fructose + Melibiose in the periplasm. Raffinose hydrolase (EC 3.2.1.26), encoded by SLINC_RS42925 [WP_067443822_1].

Cofactor Metabolism
- Isochorismate + Succinic semialdehyde => 2-Succinyl-6-hydroxy-2,4-cyclohexadiene-1-carboxylate + Pyruvate in the cytosol. SHCHCS, no gene assigned.
- Fe2+ + Sirohydrochlorin 2 => 2 H+ + Siroheme in the cytosol. SHCHF2, encoded by cobA [WP_067429124_1].

Glycogen and sucrose metabolism
- D-Fructose 6-phosphate + UDPglucose => H+ + Sucrose 6-phosphate + UDP in the cytosol. Sucrose phosphate synthase (EC 2.4.1.14), no gene assigned.

Alanine, aspartate and glutamate metabolism
- Pyruvate + L-Serine <=> L-Alanine + Hydroxypyruvate in the cytosol. Serine-pyruvate aminotransferase (EC 2.6.1.51), encoded by SLINC_RS11270 [WP_067445232_1].

Oxidoreduction of electron transfer metabolites
- H+ + NADPH + Succinyl-CoA <=> CoA + NADP+ + Succinic semialdehyde in the cytosol. Succinyl-coA reductase (NADPH) (EC 1.2.1.76), encoded by SLINC_RS04805 [WP_067427228_1].

Lipopolysaccharide biosynthesis
- DTDP-L-rhamnose + NADP+ <=> DTDP-4-dehydro-6-deoxy-L-mannose + H+ + NADPH in the cytosol. DTDP-4-dehydrorhamnose reductase (EC 1.1.1.133), encoded by rfbD [WP_067432600_1].

Cofactor and Prosthetic Group Metabolism
- Hydrogen peroxide + Reduced thioredoxin => 2 H2O + Oxidized thioredoxin in the cytosol. Hydrogen peroxide reductase (thioredoxin) (EC 1.11.1.16), encoded by SLINC_RS19380 [WP_067434478_1] or (trxA [WP_003991504_1] and bcp [WP_067433452_1]) or (bcp [WP_067433452_1] and SLINC_RS30925 [WP_067439833_1]) or (bcp [WP_067433452_1] and trxA [WP_067443325_1]).